One subsystem of EMBL GEMs Devosia lucknowensis L15, a genome-scale metabolic model of Devosia lucknowensis L15: 3 reactions and 2 genes.
The model file names no subsystems; reactions are grouped by the subsystem or pathway that their identifiers have in BiGG, VMH, KEGG or MetaCyc, so a group may be only a fragment of its pathway.

1. Decaprenyl synthase, EC 2.5.1.91
   Farnesyl diphosphate + 7 Isopentenyl diphosphate -> 7 Diphosphate + All trans Decaprenyl diphosphate  (cytosol)
   Genes: WP_086469367.1

2. Undecaprenyl-diphosphate synthase
   Isopentenyl diphosphate + All trans Decaprenyl diphosphate -> Diphosphate + Undecaprenyl diphosphate  (cytosol)
   Genes: WP_086469367.1

3. 2C-methyl-D-erythritol 2,4 cyclodiphosphate dehydratase
   2-C-methyl-D-erythritol 2,4-cyclodiphosphate + H+ -> 1-hydroxy-2-methyl-2-(E)-butenyl 4-diphosphate + H2O  (cytosol)
   Genes: WP_086471853.1

Subsystem: Polyprenyl Metabolism